# Chromatin organisation > nucleosome remodeling > SWI/SNF chromatin remodeling complexes > core modules > component SWP73

Organism: Lotus japonicus
Source: MapMan bin assignment (MapMan store resource 543)

Genes assigned to this bin (3):
- lotjagi1g1v0238200
- lotjagi4g1v0222400
- lotjagi2g1v0087800

Identifier: 12.4.1.1.3
Parent bin: Chromatin organisation > nucleosome remodeling > SWI/SNF chromatin remodeling complexes > core modules
